Pathway: Glycerophospholipid metabolism - Yamadazyma tenuis
KEGG pathway cten00564
Organism: Yamadazyma tenuis (Eukaryotes > Fungi > Ascomycetes > Pichiomycetes)
Genes are placed on KEGG's reference pathway by orthology. The organism may not use every step.
Class: Metabolism > Lipid metabolism

Phosphatidylcholine (PC) biosynthesis, PE => PC (module M00091, complete in this genome):
1) Phosphatidylethanolamine => Phosphatidyl-N-methylethanolamine. S-Adenosyl-L-methionine + Phosphatidylethanolamine <=> S-Adenosyl-L-homocysteine + Phosphatidyl-N-methylethanolamine (R02056, EC 2.1.1.17). Catalysed by phosphatidylethanolamine/phosphatidyl-N-methylethanolamine N-methyltransferase: OPI3 (90981998).
2) Phosphatidyl-N-methylethanolamine => Phosphatidyl-N-dimethylethanolamine. S-Adenosyl-L-methionine + Phosphatidyl-N-methylethanolamine <=> S-Adenosyl-L-homocysteine + Phosphatidyl-N-dimethylethanolamine (R03424, EC 2.1.1.71). Catalysed by phosphatidylethanolamine/phosphatidyl-N-methylethanolamine N-methyltransferase: OPI3.
3) Phosphatidyl-N-dimethylethanolamine => Phosphatidylcholine. S-Adenosyl-L-methionine + Phosphatidyl-N-dimethylethanolamine <=> S-Adenosyl-L-homocysteine + Phosphatidylcholine (R01320, EC 2.1.1.71). Catalysed by phosphatidylethanolamine/phosphatidyl-N-methylethanolamine N-methyltransferase: OPI3.

Phosphatidylethanolamine (PE) biosynthesis, PA => PS => PE (module M00093, complete in this genome):
1) Phosphatidate => CDP-diacylglycerol. CTP + Phosphatidate <=> Diphosphate + CDP-diacylglycerol (R01799, EC 2.7.7.41). Catalysed by phosphatidate cytidylyltransferase: CDS1 (18246699).
2) CDP-diacylglycerol => Phosphatidylserine. CDP-diacylglycerol + L-Serine <=> CMP + Phosphatidylserine (R01800, EC 2.7.8.8). Catalysed by CDP-diacylglycerol---serine O-phosphatidyltransferase: CHO1 (18246443).
3) Phosphatidylserine => Phosphatidylethanolamine. Phosphatidylserine <=> Phosphatidylethanolamine + CO2 (R02055, EC 4.1.1.65). Catalysed by phosphatidylserine decarboxylase: PSD2 (18248571), PSD1 (18250731).

Phosphatidylethanolamine (PE) biosynthesis, ethanolamine => PE (module M00092, partly present):
1) Ethanolamine => Ethanolamine phosphate. ATP + Ethanolamine <=> ADP + Ethanolamine phosphate (R01468, EC 2.7.1.82). Catalysed by ethanolamine kinase: PSN45_000227 (18249498).
2) Ethanolamine phosphate => CDP-ethanolamine. Reaction R02038. No gene is listed for this step.
3) CDP-ethanolamine => Phosphatidylethanolamine. CDP-ethanolamine + 1,2-Diacyl-sn-glycerol <=> CMP + Phosphatidylethanolamine (R02057, EC 2.7.8.1). Catalysed by ethanolaminephosphotransferase: EPT1 (18246573).

Further reactions:
Choline phosphate => CDP-choline. CTP + Choline phosphate <=> Diphosphate + CDP-choline (R01890, EC 2.7.7.15). Catalysed by choline-phosphate cytidylyltransferase: PCT1 (18246145).
Phosphatidylcholine => Phosphatidate. Phosphatidylcholine + H2O <=> Phosphatidate + Choline (R01310, EC 3.1.4.4). Catalysed by phospholipase D1/2: PLD1 (18250202).
Phosphatidate => 1,2-Diacyl-sn-glycerol. Phosphatidate + H2O <=> 1,2-Diacyl-sn-glycerol + Orthophosphate (R02239, EC 3.1.3.4). Catalysed by diacylglycerol diphosphate phosphatase / phosphatidate phosphatase: PSN45_002406 (18245565), PSN45_000358 (18246031), PSN45_000226 (18247675).
1,2-Diacyl-sn-glycerol => Phosphatidate. CTP + 1,2-Diacyl-sn-glycerol <=> CDP + Phosphatidate (R09944, EC 2.7.1.174). Catalysed by diacylglycerol kinase (CTP): DGK1 (18248194).
1-Acyl-sn-glycero-3-phosphocholine => Phosphatidylcholine. Acyl-CoA + 1-Acyl-sn-glycero-3-phosphocholine <=> CoA + Phosphatidylcholine (R01318, EC 2.3.1.23). Catalysed by lysophospholipid acyltransferase: LPT1 (18248820).
1-Acyl-sn-glycero-3-phosphocholine => sn-Glycero-3-phosphocholine. 1-Acyl-sn-glycero-3-phosphocholine + H2O <=> sn-Glycero-3-phosphocholine + Fatty acid (R02746, EC 3.1.1.5). Catalysed by lysophospholipid hydrolase: NTE1 (18248991).
sn-Glycero-3-phosphocholine => sn-Glycerol 3-phosphate + Choline. sn-Glycero-3-phosphocholine + H2O <=> Choline + sn-Glycerol 3-phosphate (R01030, EC 3.1.4.46). Catalysed by glycerophosphodiester phosphodiesterase: GDE1 (18250069).
sn-Glycerol 3-phosphate <=> Glycerone phosphate. sn-Glycerol 3-phosphate + NAD+ <=> Glycerone phosphate + NADH + H+ (R00842, EC 1.1.1.8). Catalysed by glycerol-3-phosphate dehydrogenase (NAD+): GPD2 (18246729), GPD1 (18247946).
Acylglycerone phosphate => 1-Acyl-sn-glycerol 3-phosphate. 1-Acyl-sn-glycerol 3-phosphate + NADP+ <=> Acylglycerone phosphate + NADPH + H+ (R02756, EC 1.1.1.101). Catalysed by 1-acylglycerone phosphate reductase: AYR1_3 (18245557), AYR1_2 (18246185), AYR1 (18246908), AYR1_1 (18247749), PSN45_001640 (90981792), AYR1_4 (90982099), AYR1_5 (90982103).
1-Acyl-sn-glycerol 3-phosphate => Phosphatidate. Phosphatidate + CoA <=> 1-Acyl-sn-glycerol 3-phosphate + Acyl-CoA (R02241, EC 2.3.1.51). Catalysed by lysophosphatidate acyltransferase: SLC1 (18250097); lysophospholipid acyltransferase: LPT1; 1-acylglycerol-3-phosphate O-acyltransferase: PSN45_002250 (18248138).
sn-Glycerol 3-phosphate <=> Glycerone phosphate. sn-Glycerol 3-phosphate + FAD <=> Glycerone phosphate + FADH2 (R00848, EC 1.1.5.3). Catalysed by glycerol-3-phosphate dehydrogenase: GUT2 (18248859).
sn-Glycerol 3-phosphate => 1-Acyl-sn-glycerol 3-phosphate. sn-Glycerol 3-phosphate + Acyl-CoA <=> 1-Acyl-sn-glycerol 3-phosphate + CoA (R00851, EC 2.3.1.15). Catalysed by glycerol-3-phosphate O-acyltransferase / dihydroxyacetone phosphate acyltransferase: SCT2 (18246297), SCT1 (18248904).
2-Acyl-sn-glycero-3-phosphocholine => sn-Glycero-3-phosphocholine. 2-Acyl-sn-glycero-3-phosphocholine + H2O <=> sn-Glycero-3-phosphocholine + Fatty acid (R02747, EC 3.1.1.5). Catalysed by lysophospholipid hydrolase: NTE1.
Phosphatidylethanolamine => Phosphatidate. Phosphatidylethanolamine + H2O <=> Ethanolamine + Phosphatidate (R02051, EC 3.1.4.4). Catalysed by phospholipase D1/2: PLD1.
1-Acyl-sn-glycero-3-phosphoethanolamine => sn-Glycero-3-phosphoethanolamine. 1-Acyl-sn-glycero-3-phosphoethanolamine + H2O <=> Fatty acid + sn-Glycero-3-phosphoethanolamine (R03416, EC 3.1.1.5). Catalysed by lysophospholipid hydrolase: NTE1.
sn-Glycero-3-phosphoethanolamine => Ethanolamine + sn-Glycerol 3-phosphate. sn-Glycero-3-phosphoethanolamine + H2O <=> Ethanolamine + sn-Glycerol 3-phosphate (R01470, EC 3.1.4.46). Catalysed by glycerophosphodiester phosphodiesterase: GDE1.
1-Acyl-sn-glycero-3-phosphoethanolamine => Phosphatidylethanolamine. Phosphatidylethanolamine + CoA <=> 1-Acyl-sn-glycero-3-phosphoethanolamine + Acyl-CoA (R04480, EC 2.3.1.23). Catalysed by lysophospholipid acyltransferase: LPT1.
2-Acyl-sn-glycero-3-phosphoethanolamine => sn-Glycero-3-phosphoethanolamine. 2-Acyl-sn-glycero-3-phosphoethanolamine + H2O <=> Fatty acid + sn-Glycero-3-phosphoethanolamine (R03417, EC 3.1.1.5). Catalysed by lysophospholipid hydrolase: NTE1.
CDP-diacylglycerol => Phosphatidylglycerophosphate. CDP-diacylglycerol + sn-Glycerol 3-phosphate <=> CMP + Phosphatidylglycerophosphate (R01801, EC 2.7.8.5). Catalysed by CDP-diacylglycerol---glycerol-3-phosphate 3-phosphatidyltransferase: PEL1 (18250108).
Phosphatidylglycerophosphate => Phosphatidylglycerol. Phosphatidylglycerophosphate + H2O <=> Phosphatidylglycerol + Orthophosphate (R02029, EC 3.1.3.27). Catalysed by phosphatidylglycerophosphatase: PSN45_000232 (18247677).
Phosphatidylglycerol => 1,2-Diacyl-sn-glycerol + 1,2-Diacyl-sn-glycerol. Phosphatidylglycerol + H2O <=> 1,2-Diacyl-sn-glycerol + sn-Glycerol 3-phosphate (R02027, EC 3.1.4.-). Catalysed by phosphatidylglycerol phospholipase C: PSN45_000693 (18247871).
CDP-diacylglycerol + Phosphatidylglycerol => Cardiolipin. Phosphatidylglycerol + CDP-diacylglycerol <=> Cardiolipin + CMP (R02030, EC 2.7.8.41). Catalysed by cardiolipin synthase (CMP-forming): PSN45_004656 (18247400).
Cardiolipin => Monolysocardiolipin. Cardiolipin + H2O <=> Monolysocardiolipin + Fatty acid (R09038, EC 3.1.1.-). Catalysed by cardiolipin-specific phospholipase: PSN45_001051 (18246063), PSN45_002712 (18246508), PSN45_004722 (18249455).
CDP-diacylglycerol => 1-Phosphatidyl-D-myo-inositol. CDP-diacylglycerol + myo-Inositol <=> CMP + 1-Phosphatidyl-D-myo-inositol (R01802, EC 2.7.8.11). Catalysed by CDP-diacylglycerol--inositol 3-phosphatidyltransferase: pis1 (18247628).
1-Acylglycerophosphoinositol => 1-Phosphatidyl-D-myo-inositol. Acyl-CoA + 1-Acylglycerophosphoinositol <=> CoA + 1-Phosphatidyl-D-myo-inositol (R09034, EC 2.3.1.-). Catalysed by lysophospholipid acyltransferase: LPT1.
1-Acyl-sn-glycero-3-phosphoserine => Phosphatidylserine. Acyl-CoA + 1-Acyl-sn-glycero-3-phosphoserine <=> CoA + Phosphatidylserine (R09035, EC 2.3.1.-). Catalysed by lysophospholipid acyltransferase: LPT1.
1-Acyl-sn-glycero-3-phosphoglycerol => Phosphatidylglycerol. Acyl-CoA + 1-Acyl-sn-glycero-3-phosphoglycerol <=> CoA + Phosphatidylglycerol (R09036, EC 2.3.1.-). Catalysed by lysophospholipid acyltransferase: LPT1.

Other genes on the map:
PLB5 (18248569): lysophospholipase [K13333; EC 3.1.1.5]
PLB4.5 (18248673): lysophospholipase [K13333; EC 3.1.1.5]
PLB1 (90982230): Lysophospholipase 1 [K13333; EC 3.1.1.5]

Modules complete in this genome:
Phosphatidylcholine (PC) biosynthesis, PE => PC (M00091)
Phosphatidylethanolamine (PE) biosynthesis, PA => PS => PE (M00093)
